MapMan bin: Protein homeostasis > ubiquitin-proteasome system > ubiquitin-fold protein deconjugation > RUB deconjugation > COP9 signalosome complex > component CSN8
Species: Physcomitrium patens
Database: MapMan bin assignment (MapMan store resource 542)
Identifier: 19.2.3.3.1.8
Parent bin: Protein homeostasis > ubiquitin-proteasome system > ubiquitin-fold protein deconjugation > RUB deconjugation > COP9 signalosome complex

Genes assigned to this bin (1):
- pp3c14_8990v3.1
